A KEGG organism pathway
Organism: Kwoniella pini (Eukaryotes > Fungi > Basidiomycetes > Tremellomycetes)
Genes are placed on KEGG's reference pathway by orthology. The organism may not use every step.

Reaction sequence 1
1. Pyruvate + Thiamin diphosphate => 2-(alpha-Hydroxyethyl)thiamine diphosphate. Pyruvate + Thiamin diphosphate <=> 2-(alpha-Hydroxyethyl)thiamine diphosphate + CO2 (R00014, EC 1.2.4.1). Catalysed by pyruvate dehydrogenase E1 component subunit alpha: I206_101349 (30175052); pyruvate dehydrogenase E1 component subunit beta: I206_107822 (30174524).
2. 2-(alpha-Hydroxyethyl)thiamine diphosphate + Enzyme N6-(lipoyl)lysine <=> [Dihydrolipoyllysine-residue acetyltransferase] S-acetyldihydrolipoyllysine + Thiamin diphosphate (R03270, EC 1.2.4.1). Catalysed by pyruvate dehydrogenase E1 component subunit alpha: I206_101349; pyruvate dehydrogenase E1 component subunit beta: I206_107822.
3. [Dihydrolipoyllysine-residue acetyltransferase] S-acetyldihydrolipoyllysine => Acetyl-CoA + Enzyme N6-(dihydrolipoyl)lysine. Acetyl-CoA + Enzyme N6-(dihydrolipoyl)lysine <=> CoA + [Dihydrolipoyllysine-residue acetyltransferase] S-acetyldihydrolipoyllysine (R02569, EC 2.3.1.12). Catalysed by pyruvate dehydrogenase E2 component (dihydrolipoyllysine-residue acetyltransferase): I206_104473 (30170372).
Alternative to steps 1-3: Pyruvate => Acetyl-CoA. Pyruvate + CoA + NAD+ <=> Acetyl-CoA + CO2 + NADH + H+ (R00209, EC 1.2.1.104). Catalysed by pyruvate dehydrogenase E1 component subunit alpha: I206_101349; pyruvate dehydrogenase E1 component subunit beta: I206_107822; dihydrolipoyl dehydrogenase: I206_101606 (30174793); pyruvate dehydrogenase E2 component (dihydrolipoyllysine-residue acetyltransferase): I206_104473.
4. Enzyme N6-(dihydrolipoyl)lysine <=> Enzyme N6-(lipoyl)lysine. Enzyme N6-(dihydrolipoyl)lysine + NAD+ <=> Enzyme N6-(lipoyl)lysine + NADH + H+ (R07618, EC 1.8.1.4). Catalysed by dihydrolipoyl dehydrogenase: I206_101606.

Reaction sequence 2
1. Glycine + Lipoylprotein <=> [Protein]-S8-aminomethyldihydrolipoyllysine + CO2 (R03425, EC 1.4.4.2). Catalysed by glycine cleavage system P protein (glycine dehydrogenase): I206_102638 (30171360).
2. [Protein]-S8-aminomethyldihydrolipoyllysine + Tetrahydrofolate <=> Dihydrolipoylprotein + 5,10-Methylenetetrahydrofolate + Ammonia (R04125, EC 2.1.2.10). Catalysed by glycine cleavage system T protein (aminomethyltransferase): I206_100476 (30169221).
3. Dihydrolipoylprotein <=> Lipoylprotein. Dihydrolipoylprotein + NAD+ <=> Lipoylprotein + NADH + H+ (R03815, EC 1.8.1.4). Catalysed by dihydrolipoyl dehydrogenase: I206_101606.
4. From the substrate of step 2: Glycine + Tetrahydrofolate => Ammonia + 5,10-Methylenetetrahydrofolate. Glycine + Tetrahydrofolate + NAD+ <=> 5,10-Methylenetetrahydrofolate + Ammonia + CO2 + NADH + H+ (R01221, EC 1.4.1.27). Catalysed by glycine cleavage system P protein (glycine dehydrogenase): I206_102638; dihydrolipoyl dehydrogenase: I206_101606; glycine cleavage system T protein (aminomethyltransferase): I206_100476; glycine cleavage system H protein: I206_105020 (30170928).

Reaction sequence 3
1. Octanoyl-[acp] => [Glycine cleavage system H]-N6-octanoyl-L-lysine. Octanoyl-[acp] + Glycine cleavage system H <=> [Glycine cleavage system H]-N6-octanoyl-L-lysine + Acyl-carrier protein (R12428, EC 2.3.1.181). Catalysed by lipoyl(octanoyl) transferase 2: I206_105284 (30172176).
2. [Glycine cleavage system H]-N6-octanoyl-L-lysine => Dihydrolipoylprotein. [Glycine cleavage system H]-N6-octanoyl-L-lysine + [Fe-S] cluster scaffold protein carrying a [4Fe-4S]2+ cluster + 2 S-Adenosyl-L-methionine + 2 Reduced [2Fe-2S] ferredoxin + 8 H+ <=> Dihydrolipoylprotein + [Fe-S] cluster scaffold protein + 2 Hydrogen sulfide + 4 Fe2+ + 2 L-Methionine + 2 5'-Deoxyadenosine + 2 Oxidized [2Fe-2S] ferredoxin (R12424, EC 2.8.1.8). Catalysed by lipoyl synthase: I206_104095 (30172698).

Further reactions
[Lipoyl-carrier protein E2]-N6-octanoyl-L-lysine => Enzyme N6-(dihydrolipoyl)lysine. [Lipoyl-carrier protein E2]-N6-octanoyl-L-lysine + [Fe-S] cluster scaffold protein carrying a [4Fe-4S]2+ cluster + 2 S-Adenosyl-L-methionine + 2 Reduced [2Fe-2S] ferredoxin + 8 H+ <=> Enzyme N6-(dihydrolipoyl)lysine + [Fe-S] cluster scaffold protein + 2 Hydrogen sulfide + 4 Fe2+ + 2 L-Methionine + 2 5'-Deoxyadenosine + 2 Oxidized [2Fe-2S] ferredoxin (R12423, EC 2.8.1.8). Catalysed by lipoyl synthase: I206_104095.
Links Enzyme N6-(dihydrolipoyl)lysine + 2-Methylpropanoyl-CoA and [Dihydrolipoyllysine-residue (2-methylpropanoyl)transferase] S-(2-methylpropanoyl)dihydrolipoyllysine. 2-Methylpropanoyl-CoA + Enzyme N6-(dihydrolipoyl)lysine <=> CoA + [Dihydrolipoyllysine-residue (2-methylpropanoyl)transferase] S-(2-methylpropanoyl)dihydrolipoyllysine (R02662, EC 2.3.1.168). Catalysed by 2-oxoisovalerate dehydrogenase E2 component (dihydrolipoyl transacylase): I206_101228 (30168464).
Links Enzyme N6-(dihydrolipoyl)lysine + (S)-2-Methylbutanoyl-CoA and [Dihydrolipoyllysine-residue (2-methylpropanoyl)transferase] S-(2-methylbutanoyl)dihydrolipoyllysine. (S)-2-Methylbutanoyl-CoA + Enzyme N6-(dihydrolipoyl)lysine <=> CoA + [Dihydrolipoyllysine-residue (2-methylpropanoyl)transferase] S-(2-methylbutanoyl)dihydrolipoyllysine (R03174, EC 2.3.1.168). Catalysed by 2-oxoisovalerate dehydrogenase E2 component (dihydrolipoyl transacylase): I206_101228.
Links Enzyme N6-(dihydrolipoyl)lysine + 3-Methylbutanoyl-CoA and [Dihydrolipoyllysine-residue (2-methylpropanoyl)transferase] S-(3-methylbutanoyl)dihydrolipoyllysine. 3-Methylbutanoyl-CoA + Enzyme N6-(dihydrolipoyl)lysine <=> CoA + [Dihydrolipoyllysine-residue (2-methylpropanoyl)transferase] S-(3-methylbutanoyl)dihydrolipoyllysine (R04097, EC 2.3.1.168). Catalysed by 2-oxoisovalerate dehydrogenase E2 component (dihydrolipoyl transacylase): I206_101228.
2-Oxoglutarate + Thiamin diphosphate => 3-Carboxy-1-hydroxypropyl-ThPP. 2-Oxoglutarate + Thiamin diphosphate <=> 3-Carboxy-1-hydroxypropyl-ThPP + CO2 (R00621, EC 1.2.4.2). Catalysed by 2-oxoglutarate dehydrogenase E1 component: I206_103504 (30169861).
3-Carboxy-1-hydroxypropyl-ThPP + Enzyme N6-(lipoyl)lysine <=> [Dihydrolipoyllysine-residue succinyltransferase] S-succinyldihydrolipoyllysine + Thiamin diphosphate (R03316, EC 1.2.4.2). Catalysed by 2-oxoglutarate dehydrogenase E1 component: I206_103504.
Links Thiamin diphosphate + 3-Methyl-2-oxobutanoic acid and 2-Methyl-1-hydroxypropyl-ThPP. 3-Methyl-2-oxobutanoic acid + Thiamin diphosphate <=> 2-Methyl-1-hydroxypropyl-ThPP + CO2 (R07599, EC 1.2.4.4). Catalysed by 2-oxoisovalerate dehydrogenase E1 component subunit alpha: I206_107765 (30174466); 2-oxoisovalerate dehydrogenase E1 component subunit beta: I206_104097 (30172696).
Links 2-Methyl-1-hydroxypropyl-ThPP + Enzyme N6-(lipoyl)lysine and Thiamin diphosphate + [Dihydrolipoyllysine-residue (2-methylpropanoyl)transferase] S-(2-methylpropanoyl)dihydrolipoyllysine. 2-Methyl-1-hydroxypropyl-ThPP + Enzyme N6-(lipoyl)lysine <=> [Dihydrolipoyllysine-residue (2-methylpropanoyl)transferase] S-(2-methylpropanoyl)dihydrolipoyllysine + Thiamin diphosphate (R07600, EC 1.2.4.4). Catalysed by 2-oxoisovalerate dehydrogenase E1 component subunit alpha: I206_107765; 2-oxoisovalerate dehydrogenase E1 component subunit beta: I206_104097.
Links Thiamin diphosphate + 4-Methyl-2-oxopentanoate and 3-Methyl-1-hydroxybutyl-ThPP. 4-Methyl-2-oxopentanoate + Thiamin diphosphate <=> 3-Methyl-1-hydroxybutyl-ThPP + CO2 (R07601, EC 1.2.4.4). Catalysed by 2-oxoisovalerate dehydrogenase E1 component subunit alpha: I206_107765; 2-oxoisovalerate dehydrogenase E1 component subunit beta: I206_104097.
Links 3-Methyl-1-hydroxybutyl-ThPP + Enzyme N6-(lipoyl)lysine and Thiamin diphosphate + [Dihydrolipoyllysine-residue (2-methylpropanoyl)transferase] S-(3-methylbutanoyl)dihydrolipoyllysine. 3-Methyl-1-hydroxybutyl-ThPP + Enzyme N6-(lipoyl)lysine <=> [Dihydrolipoyllysine-residue (2-methylpropanoyl)transferase] S-(3-methylbutanoyl)dihydrolipoyllysine + Thiamin diphosphate (R07602, EC 1.2.4.4). Catalysed by 2-oxoisovalerate dehydrogenase E1 component subunit alpha: I206_107765; 2-oxoisovalerate dehydrogenase E1 component subunit beta: I206_104097.
Links Thiamin diphosphate + (S)-3-Methyl-2-oxopentanoic acid and 2-Methyl-1-hydroxybutyl-ThPP. (S)-3-Methyl-2-oxopentanoic acid + Thiamin diphosphate <=> 2-Methyl-1-hydroxybutyl-ThPP + CO2 (R07603, EC 1.2.4.4). Catalysed by 2-oxoisovalerate dehydrogenase E1 component subunit alpha: I206_107765; 2-oxoisovalerate dehydrogenase E1 component subunit beta: I206_104097.
Links 2-Methyl-1-hydroxybutyl-ThPP + Enzyme N6-(lipoyl)lysine and Thiamin diphosphate + [Dihydrolipoyllysine-residue (2-methylpropanoyl)transferase] S-(2-methylbutanoyl)dihydrolipoyllysine. 2-Methyl-1-hydroxybutyl-ThPP + Enzyme N6-(lipoyl)lysine <=> [Dihydrolipoyllysine-residue (2-methylpropanoyl)transferase] S-(2-methylbutanoyl)dihydrolipoyllysine + Thiamin diphosphate (R07604, EC 1.2.4.4). Catalysed by 2-oxoisovalerate dehydrogenase E1 component subunit alpha: I206_107765; 2-oxoisovalerate dehydrogenase E1 component subunit beta: I206_104097.
Thiamin diphosphate + 2-Oxoadipate => 4-Carboxy-1-hydroxybutyryl-ThPP. 2-Oxoadipate + Thiamin diphosphate <=> 4-Carboxy-1-hydroxybutyryl-ThPP + CO2 (R13166, EC 1.2.4.-). Catalysed by 2-oxoadipate dehydrogenase E1 component: I206_102741 (30171465).
4-Carboxy-1-hydroxybutyryl-ThPP + Enzyme N6-(lipoyl)lysine <=> [Dihydrolipoyllysine-residue succinyltransferase] S-glutaryldihydrolipoyllysine + Thiamin diphosphate (R13167, EC 1.2.4.-). Catalysed by 2-oxoadipate dehydrogenase E1 component: I206_102741.
[Dihydrolipoyllysine-residue succinyltransferase] S-glutaryldihydrolipoyllysine => Enzyme N6-(dihydrolipoyl)lysine + Glutaryl-CoA. Glutaryl-CoA + Enzyme N6-(dihydrolipoyl)lysine <=> CoA + [Dihydrolipoyllysine-residue succinyltransferase] S-glutaryldihydrolipoyllysine (R02571, EC 2.3.1.61). Catalysed by 2-oxoglutarate dehydrogenase E2 component (dihydrolipoamide succinyltransferase): I206_103592 (30169774).
[Dihydrolipoyllysine-residue succinyltransferase] S-succinyldihydrolipoyllysine => Succinyl-CoA + Enzyme N6-(dihydrolipoyl)lysine. Succinyl-CoA + Enzyme N6-(dihydrolipoyl)lysine <=> CoA + [Dihydrolipoyllysine-residue succinyltransferase] S-succinyldihydrolipoyllysine (R02570, EC 2.3.1.61). Catalysed by 2-oxoglutarate dehydrogenase E2 component (dihydrolipoamide succinyltransferase): I206_103592.
(R)-Lipoate => Lipoyl-AMP. ATP + (R)-Lipoate <=> Diphosphate + Lipoyl-AMP (R07770, EC 6.3.1.20). Catalysed by lipoate---protein ligase: I206_103515 (30169850).
Octanoic acid => [Lipoyl-carrier protein E2]-N6-octanoyl-L-lysine. ATP + Octanoic acid + Lipoyl-carrier protein E2 <=> [Lipoyl-carrier protein E2]-N6-octanoyl-L-lysine + AMP + Diphosphate (R12429, EC 6.3.1.20). Catalysed by lipoate---protein ligase: I206_103515.
(R)-Lipoate => Lipoylprotein. ATP + (R)-Lipoate + Glycine cleavage system H <=> Lipoylprotein + AMP + Diphosphate (R12433, EC 6.3.1.20). Catalysed by lipoate---protein ligase: I206_103515.
Dihydrolipoate => Dihydrolipoyl-AMP. ATP + Dihydrolipoate <=> Dihydrolipoyl-AMP + Diphosphate (R12434). Catalysed by lipoate---protein ligase: I206_103515.
(R)-Lipoate => Enzyme N6-(lipoyl)lysine. ATP + (R)-Lipoate + Lipoyl-carrier protein E2 <=> Enzyme N6-(lipoyl)lysine + AMP + Diphosphate (R12449, EC 6.3.1.20). Catalysed by lipoate---protein ligase: I206_103515.

Name of this pathway: Lipoic acid metabolism - Kwoniella pini
KEGG pathway kpin00785
Class: Metabolism > Metabolism of cofactors and vitamins

Modules complete in this genome
Glycine cleavage system (M00621)
Pyruvate oxidation, pyruvate => acetyl-CoA (M00307)
Lipoic acid biosynthesis, eukaryotes, octanoyl-ACP => dihydrolipoyl-H (M00882)
